Reactions with no subsystem in unclassified Christensenellaceae-Catabacteriaceae (metagenomic species pangenome msp_1094) (part 1 of 2)
Subsystem of Gut microbiome atlas model msp_1094, a genome-scale metabolic model of unclassified Christensenellaceae-Catabacteriaceae (metagenomic species pangenome msp_1094). It holds 316 reactions.

1. Triphosphate phosphohydrolase (rxn00106), EC 3.6.1.25, 3.6.1.1
   Phosphate + PPi → H2O + Triphosphate  (cytosol)

2. adenylate kinase (Inorganic triphosphate) (rxn10052), EC 2.7.4.3
   AMP + H+ + Triphosphate ⇌ ADP + PPi  (cytosol)

3. S-Adenosyl-L-homocysteine aminohydrolase (rxn00142), EC 3.5.4.28
   NH3 + S-Inosyl-L-homocysteine → H2O + S-Adenosyl-homocysteine + H+  (cytosol)

4. uroporphyrinogen methyltransferase (rxn09557), EC 2.1.1.107
   2 S-Adenosyl-L-methionine + UroporphyrinogenIII ⇌ 2 S-Adenosyl-homocysteine + 4 H+ + Sirohydrochlorin  (cytosol)

5. sirohydrochlorin ferrochelatase (rxn12221)
   Fe2+ + Sirohydrochlorin ⇌ 2 H+ + Siroheme  (cytosol)

6. Biomass_Bacteria
   54.613 H2O + 59.98 ATP + 0.001787 NAD + 4.5e-05 NADH + 0.000335 NADPH + 0.000112 NADP + 0.000168 CoA + 0.01128 NH3 + 0.000223 FAD + 0.000223 Pyridoxal phosphate + 0.000223 S-Adenosyl-L-methionine + 0.000279 Acetyl-CoA + 0.2557 L-Glutamate + 0.000223 Heme + 0.003008 Mn2+ + 0.5953 Glycine + 0.003008 Zn2+ + 0.4991 L-Alanine + 0.2091 GTP + 0.3334 L-Lysine + 0.2342 L-Aspartate + 0.000223 GSH + 0.00376 Sulfate + 0.2874 L-Arginine + 0.1298 CTP + 0.2557 L-Glutamine + 0.2097 L-Serine + 0.000223 TPP + 0.003008 Cu2+ + 0.1493 L-Methionine + 0.1401 UTP + 0.004512 Ca2+ + 0.05523 L-Tryptophan + 0.18 L-Phenylalanine + 0.134 L-Tyrosine + 3.1e-05 Malonyl-CoA + 9.8e-05 Succinyl-CoA + 0.08899 L-Cysteine + 0.000223 Tetrahydrofolate + 0.004512 Cl- + 0.4378 L-Leucine + 0.02481 dATP + 0.03327 Putrescine + 0.0921 L-Histidine + 0.000223 5-10-Methylenetetrahydrofolate + 0.2148 L-Proline + 0.2342 L-Asparagine + 0.003008 Co2+ + 0.4119 L-Valine + 0.2465 L-Threonine + 0.000223 10-Formyltetrahydrofolate + 0.000223 Chorismate + 0.000223 Riboflavin + 0.02561 dGTP + 0.007519 Mg + 0.006744 Spermidine + 0.2823 L-Isoleucine + 0.000223 5-Methyltetrahydrofolate + 0.02561 dCTP + 0.02481 TTP + 0.000223 Siroheme + 5.5e-05 Bactoprenyl diphosphate + 0.006767 Fe2+ + 0.006767 fe3 + 0.001345 two linked disacharide tripeptide murein units (uncrosslinked, middle of chain) + 0.000605 two disacharide linked murein units, tripeptide crosslinked tetrapeptide (A2pm->D-ala) (middle of chain) + 0.005381 two linked disacharide tetrapeptide murein units (uncrosslinked, middle of chain) + 0.005448 two disacharide linked murein units, tetrapeptide corsslinked tetrapeptide (A2pm->D-ala) (middle of chain) + 0.000673 three disacharide linked murein units (tetrapeptide crosslinked tetrapeptide (A2pm->D-ala) & tetrapeptide corsslinked tetrapeptide (A2pm->D-ala)) (middle of chain) → 59.81 ADP + 58.8062 Phosphate + 0.7498 PPi + 59.81 H+ + Biomass  (cytosol)

7. Acetamide amidohydrolase (rxn00231), EC 3.5.1.4
   H2O + Acetamide → NH3 + Acetate  (cytosol)

8. O-Acetylhomoserine succinate-lyase (adding cysteine) (rxn03382), EC 2.5.1.48
   Selenocysteine + O-Acetylhomoserine ⇌ Acetate + H+ + Selenocystathionine  (cytosol)

9. Selenocystathionine Lysteine-lyase (deaminating) (rxn03374), EC 4.4.1.1
   H2O + Selenocystathionine ⇌ NH3 + 2-Oxobutyrate + Selenocysteine  (cytosol)

10. (S)-2-Aceto-2-hydroxybutanoate pyruvate-lyase (carboxylating) (rxn03194), EC 2.2.1.6
   2-Oxobutyrate + 2-Hydroxyethyl-ThPP → TPP + 2-Aceto-2-hydroxybutanoate  (cytosol)

11. 2-Acetolactate pyruvate-lyase (carboxylating) (rxn02185), EC 2.2.1.6
   TPP + ALCTT ⇌ Pyruvate + 2-Hydroxyethyl-ThPP  (cytosol)

12. rxn05938, EC 1.2.7.1
   CoA + Pyruvate + Oxidizedferredoxin → CO2 + Acetyl-CoA + H+ + Reducedferredoxin  (cytosol)

13. Acetyl-CoA:chloramphenicol O3-acetyltransferase (rxn02199), EC 2.3.1.28
   Acetyl-CoA + Chloramphenicol → CoA + Chloramphenicol 3-acetate  (cytosol)

14. Acyl-CoA:beta-D-galactoside 6-acetyltransferase (rxn06190), EC 2.3.1.18
   Acetyl-CoA + beta-D-Galactoside → CoA + 6-Acetyl-beta-D-galactoside  (cytosol)

15. acetyl-CoA:phosphinothricin N-acetyltransferase (rxn14279), EC 2.3.1.183
   Acetyl-CoA + Phosphinothricin ⇌ CoA + N-Acetylphinothricin  (cytosol)

16. L-Glutamate:ferredoxin oxidoreductase (transaminating) (rxn05760), EC 1.4.7.1
   2 L-Glutamate + Oxidizedferredoxin ⇌ 2-Oxoglutarate + L-Glutamine + 2 H+ + Reducedferredoxin  (cytosol)

17. Oxalosuccinate:NADP+ oxidoreductase (decarboxylating) (rxn05794), EC 1.1.1.42
   NADPH + CO2 + 2-Oxoglutarate → NADP + 2 H+ + Oxalosuccinate  (cytosol)

18. 2-oxoglutarate synthase (rev) (rxn05939), EC 1.2.7.3
   CO2 + H+ + Succinyl-CoA + Reducedferredoxin ⇌ CoA + 2-Oxoglutarate + Oxidizedferredoxin  (cytosol)

19. rxn11732, EC 1.1.1.95
   NADH + 2-Oxoglutarate + H+ → NAD + 2-Hydroxyglutarate  (cytosol)

20. Reduced ferredoxin:H+ oxidoreductase (rxn05759), EC 1.12.7.2
   2 Oxidizedferredoxin + H2 → 2 H+ + 2 Reducedferredoxin  (cytosol)

21. Ferredoxin:NADP+ oxidoreductase (rxn05937), EC 1.18.1.2
   NADP + H+ + Reducedferredoxin ⇌ NADPH + Oxidizedferredoxin  (cytosol)

22. 2-oxobutanoate:ferredoxin 2-oxidoreductase (CoA-propionylating) (rxn05940), EC 1.2.7.1, 1.2.7.2
   CoA + 2-Oxobutyrate + Oxidizedferredoxin ⇌ CO2 + H+ + Propionyl-CoA + Reducedferredoxin  (cytosol)

23. 3-(indol-3-yl)pyruvate:ferredoxin oxidoreductase (rxn07193), EC 1.2.7.8
   CO2 + H+ + S-2-(Indol-3-yl)acetyl-CoA + Reducedferredoxin → CoA + Indolepyruvate + Oxidizedferredoxin  (cytosol)

24. Phosphoenolpyruvate:protein-L-histidine N-pros-phosphotransferase (rxn06200), EC 2.7.3.9
   Pyruvate + H+ + Protein N-pros-phosphohistidine → Phosphoenolpyruvate + Protein histidine  (cytosol)

25. CTP:pyruvate O2-phosphotransferase (rxn00411), EC 2.7.1.40
   Phosphoenolpyruvate + CDP → Pyruvate + CTP  (cytosol)

26. PDH2 (rxn10951), EC 1.2.7.1
   CoA + Pyruvate + FMN + H+ → CO2 + Acetyl-CoA + FMNH2  (cytosol)

27. TMDSf (rxn11007), EC 2.1.1.45
   5-10-Methylenetetrahydrofolate + dUMP + FMNH2 ⇌ FMN + Tetrahydrofolate + dTMP  (cytosol)

28. glycine-cleavage system (lipoamide) irreversible, mitochondrial (rxn09498), EC 2.1.2.10
   Tetrahydrofolate + S-aminomethyldihydrolipoamide ⇌ NH3 + 5-10-Methylenetetrahydrofolate + Dihydrolipoamide  (cytosol)

29. 5-Methyltetrahyfrofolate:(acceptor) oxidoreductase (rxn00909), EC 1.5.1.20, 1.7.99.5
   5-10-Methylenetetrahydrofolate + FADH2 ⇌ FAD + 5-Methyltetrahydrofolate  (cytosol)

30. 5,10-Methylenetetrahydrofolate:tRNA-UpsiC (rxn06459), EC 2.1.1.74
   5-10-Methylenetetrahydrofolate + FADH2 + tRNA UpsiC → FAD + Tetrahydrofolate + tRNA TpsiC  (cytosol)

31. rxn90004, EC 2.7.1.40
   Pyruvate + dCTP ⇌ Phosphoenolpyruvate + dCDP  (cytosol)

32. UTP:pyruvate O2-phosphotransferase (rxn00460), EC 2.7.1.40
   UDP + Phosphoenolpyruvate → Pyruvate + UTP  (cytosol)

33. rxn90005, EC 2.7.1.40
   Pyruvate + TTP ⇌ Phosphoenolpyruvate + dTDP  (cytosol)

34. ITP:pyruvate O2-phosphotransferase (rxn00517), EC 2.7.1.40
   Phosphoenolpyruvate + IDP → Pyruvate + ITP  (cytosol)

35. ITP:D-fructose-6-phosphate 1-phosphotransferase (rxn00557), EC 2.7.1.11
   ITP + D-fructose-6-phosphate → IDP + D-fructose-1,6-bisphosphate  (cytosol)

36. adentylate kinase (ITP) (rxn08067), EC 2.7.4.3
   AMP + ITP ⇌ ADP + IDP  (cytosol)

37. ITP:Sedoheptulose 7-phosphate 1-phosphotransferase (rxn01348), EC 2.7.1.11
   ITP + Sedoheptulose7-phosphate → IDP + Sedoheptulose 1,7-bisphosphate  (cytosol)

38. UTP:D-fructose-6-phosphate 1-phosphotransferase (rxn00556), EC 2.7.1.11
   UTP + D-fructose-6-phosphate → UDP + D-fructose-1,6-bisphosphate  (cytosol)

39. UTP:Sedoheptulose 7-phosphate 1-phosphotransferase (rxn01347), EC 2.7.1.11
   UTP + Sedoheptulose7-phosphate → UDP + Sedoheptulose 1,7-bisphosphate  (cytosol)

40. UDP-N-acetylglucosamine diphosphorylase (rxn09486), EC 2.7.7.23
   UTP + N-Acetyl-D-glucosamine1-phosphate ⇌ PPi + UDP-N-acetyl-D-galactosamine  (cytosol)

41. UDP-N-acetyl-D-galactosamine pyrophosphohydrolase (periplasm) (rxn09340), EC 3.6.1.45
   H2O + UDP-N-acetyl-D-galactosamine → UMP + N-Acetyl-D-galactosamine 1-phosphate  (cytosol)

42. N-acetyl-D-galactosamine 1-phosphatase (periplasm) (rxn08035), EC 3.1.3.10
   H2O + N-Acetyl-D-galactosamine 1-phosphate → Phosphate + H+ + N-Acetyl-D-chondrosamine  (cytosol)

43. CTP:D-fructose-6-phosphate 1-phosphotransferase (rxn00554), EC 2.7.1.11
   CTP + D-fructose-6-phosphate → CDP + D-fructose-1,6-bisphosphate  (cytosol)

44. CTP:Sedoheptulose 7-phosphate 1-phosphotransferase (rxn01346), EC 2.7.1.11
   CTP + Sedoheptulose7-phosphate → CDP + Sedoheptulose 1,7-bisphosphate  (cytosol)

45. ribonucleoside-triphosphate reductase (CTP) (flavodoxin) (rxn09237)
   CTP + flavodoxin (reduced) ⇌ H2O + dCTP + flavodoxin (oxidized)  (cytosol)

46. flavodoxin reductase (NADPH) (rxn08519), EC 1.18.1.2
   NADPH + H+ + flavodoxin (oxidized) ⇌ NADP + flavodoxin (reduced)  (cytosol)

47. ribonucleoside-triphosphate reductase (ATP) (flavodoxin) (rxn09235)
   ATP + flavodoxin (reduced) ⇌ H2O + dATP + flavodoxin (oxidized)  (cytosol)

48. phosphopantothenate-cysteine ligase (rxn10003), EC 6.3.2.5
   CTP + L-Cysteine + 4-phosphopantothenate → Phosphate + H+ + CDP + (R)-4'-Phosphopantothenoyl-L-cysteine  (cytosol)

49. D-xylulose-5-phosphate:thiamin diphosphate (rxn04676), EC 2.2.1.1, 2.2.1.3
   TPP + D-Xylulose5-phosphate ⇌ Glyceraldehyde3-phosphate + 2-(1,2-Dihydroxyethyl)-TPP  (cytosol)

50. D-Sedoheptulose-7-phosphate:thiamin diphosphate (rxn04678), EC 2.2.1.1
   TPP + Sedoheptulose7-phosphate ⇌ ribose-5-phosphate + 2-(1,2-Dihydroxyethyl)-TPP  (cytosol)

51. D-Mannitol-1-phosphate:NAD+ 5-oxidoreductase (rxn00546), EC 1.1.1.17
   NAD + D-mannitol-1-phosphate ⇌ NADH + H+ + D-fructose-6-phosphate  (cytosol)

52. Pyrophosphate:D-fructose-6-phosphate 1-phosphotransferase (rxn00551), EC 2.7.1.90
   PPi + D-fructose-6-phosphate → Phosphate + H+ + D-fructose-1,6-bisphosphate  (cytosol)

53. D-Glucose-6-phosphate ketol-isomerase (rxn00558), EC 5.3.1.9
   D-glucose-6-phosphate ⇌ D-fructose-6-phosphate  (cytosol)

54. Glycerophosphodiester glycerophosphohydrolase (rxn00622), EC 3.1.4.46
   H2O + Glycerophosphodiester → Alcohol + Glycerol-3-phosphate  (cytosol)

55. G3POA_BS (rxn05269), EC 2.3.1.15
   Glycerol-3-phosphate + 0.1 Palmitoyl-CoA + 0.03 strcoa + 0.03 Myristoyl-CoA + 0.07 fa11coa + 0.17 fa12coa + 0.01 fa1coa + 0.2 fa3coa + 0.34 fa4coa + 0.05 fa6coa ⇌ CoA + 0.01 1ag3p_BS  (cytosol)

56. glycerol-3-phosphate O-acyltransferase (rxn10410), EC 2.3.1.15
   Glycerol-3-phosphate + 0.1 Palmitoyl-CoA + 0.03 strcoa + 0.03 Myristoyl-CoA + 0.07 Iso-C17:0 CoA + 0.17 Anteiso-C17:0 CoA + 0.01 Iso-C14:0 CoA + 0.2 Iso-C15:0 CoA + 0.34 Anteiso-C15:0 CoA + 0.05 Iso-C16:0 CoA ⇌ CoA + 0.01 1ag3p_BS  (cytosol)

57. glycerol-3-phosphate acyltransferase (C12:0) (rxn08546), EC 2.3.1.15
   Glycerol-3-phosphate + Dodecanoyl-ACP → ACP + 1-dodecanoyl-sn-glycerol 3-phosphate  (cytosol)

58. tetradecanoyl-ACP:[acyl-carrier-protein] transferase (rxn05457), EC 2.3.1.1
   CoA + Myristoyl-ACP ⇌ Myristoyl-CoA + ACP  (cytosol)

59. myristoyl-glycerol-3-phosphate O-acyltransferase (rxn10203), EC 2.3.1.15
   Glycerol-3-phosphate + Myristoyl-CoA → CoA + 1-tetradecanoyl-sn-glycerol 3-phosphate  (cytosol)

60. 1-tetradecanoyl-sn-glycerol 3-phosphate O-acyltransferase (n-C14:0) (rxn08084), EC 2.3.1.51
   Myristoyl-ACP + 1-tetradecanoyl-sn-glycerol 3-phosphate → ACP + 1,2-ditetradecanoyl-sn-glycerol 3-phosphate  (cytosol)

61. 1-tetradec-7-enoyl-sn-glycerol 3-phosphate O-acyltransferase (n-C14:1) (rxn08085), EC 2.3.1.51
   Tetradecenoyl-ACP + 1-tetradec-7-enoyl-sn-glycerol 3-phosphate ⇌ ACP + 1,2-ditetradec-7-enoyl-sn-glycerol 3-phosphate  (cytosol)

62. 1-octadec-7-enoyl-sn-glycerol 3-phosphate O-acyltransferase (n-C18:1) (rxn08089), EC 2.3.1.51
   Octadecenoyl-ACP + 1-octadec-11-enoyl-sn-glycerol 3-phosphate ⇌ ACP + 1,2-dioctadec-11-enoyl-sn-glycerol 3-phosphate  (cytosol)

63. glycerol-3-phosphate acyltransferase (C14:1) (rxn08548), EC 2.3.1.15
   Glycerol-3-phosphate + Tetradecenoyl-ACP ⇌ ACP + 1-tetradec-7-enoyl-sn-glycerol 3-phosphate  (cytosol)

64. glycerol-3-phosphate acyltransferase (C18:1) (rxn08552), EC 2.3.1.15
   Glycerol-3-phosphate + Octadecenoyl-ACP ⇌ ACP + 1-octadec-11-enoyl-sn-glycerol 3-phosphate  (cytosol)

65. Lysophospholipase L1 (2-acylglycerophosphotidate, n-C18:1) (periplasm) (rxn08802), EC 3.1.1.5
   H2O + 1-octadec-11-enoyl-sn-glycerol 3-phosphate → H+ + Glycerol-3-phosphate + octadecenoate  (cytosol)

66. glycerol-3-phosphate acyltransferase (C14:0) (rxn08547), EC 2.3.1.15
   Glycerol-3-phosphate + Myristoyl-ACP → ACP + 1-tetradecanoyl-sn-glycerol 3-phosphate  (cytosol)

67. Lysophospholipase L1 (2-acylglycerophosphotidate, n-C14:0) (periplasm) (rxn08797), EC 3.1.1.5
   H2O + 1-tetradecanoyl-sn-glycerol 3-phosphate → H+ + Glycerol-3-phosphate + Myristic acid  (cytosol)

68. glycerol-3-phosphate acyltransferase (C16:0) (rxn08549), EC 2.3.1.15
   Glycerol-3-phosphate + Palmitoyl-ACP → ACP + 1-hexadecanoyl-sn-glycerol 3-phosphate  (cytosol)

69. 1-hexadecanoyl-sn-glycerol 3-phosphate O-acyltransferase (n-C16:0) (rxn08086), EC 2.3.1.51
   Palmitoyl-ACP + 1-hexadecanoyl-sn-glycerol 3-phosphate → ACP + 1,2-dihexadecanoyl-sn-glycerol 3-phosphate  (cytosol)

70. Lysophospholipase L1 (2-acylglycerophosphotidate, n-C16:0) (periplasm) (rxn08799), EC 3.1.1.5
   H2O + 1-hexadecanoyl-sn-glycerol 3-phosphate → H+ + Glycerol-3-phosphate + Palmitate  (cytosol)

71. glycerol-3-phosphate acyltransferase (C16:1) (rxn08550), EC 2.3.1.15
   Glycerol-3-phosphate + Hexadecenoyl-ACP → ACP + 1-hexadec-9-enoyl-sn-glycerol 3-phosphate  (cytosol)

72. 1-hexadec-7-enoyl-sn-glycerol 3-phosphate O-acyltransferase (n-C16:1) (rxn08087), EC 2.3.1.51
   Hexadecenoyl-ACP + 1-hexadec-9-enoyl-sn-glycerol 3-phosphate → ACP + 1,2-dihexadec-9-enoyl-sn-glycerol 3-phosphate  (cytosol)

73. Lysophospholipase L1 (2-acylglycerophosphotidate, n-C16:1) (periplasm) (rxn08800), EC 3.1.1.5
   H2O + 1-hexadec-9-enoyl-sn-glycerol 3-phosphate → H+ + Glycerol-3-phosphate + hexadecenoate  (cytosol)

74. glycerol-3-phosphate acyltransferase (C18:0) (rxn08551), EC 2.3.1.15
   Glycerol-3-phosphate + Octadecanoyl-ACP → ACP + 1-octadecanoyl-sn-glycerol 3-phosphate  (cytosol)

75. 1-octadecanoyl-sn-glycerol 3-phosphate O-acyltransferase (n-C18:0) (rxn08088), EC 2.3.1.51
   Octadecanoyl-ACP + 1-octadecanoyl-sn-glycerol 3-phosphate → ACP + 1,2-dioctadecanoyl-sn-glycerol 3-phosphate  (cytosol)

76. Lysophospholipase L1 (2-acylglycerophosphotidate, n-C18:0) (periplasm) (rxn08801), EC 3.1.1.5
   H2O + 1-octadecanoyl-sn-glycerol 3-phosphate → H+ + Glycerol-3-phosphate + ocdca  (cytosol)

77. palmitoyl-glycerol-3-phosphate O-acyltransferase (rxn10202), EC 2.3.1.15
   Glycerol-3-phosphate + Palmitoyl-CoA → CoA + 1-hexadecanoyl-sn-glycerol 3-phosphate  (cytosol)

78. palmitoyl-1-acylglycerol-3-phosphate O-acyltransferase (rxn10211), EC 2.3.1.51
   Palmitoyl-CoA + 1-hexadecanoyl-sn-glycerol 3-phosphate → CoA + 1,2-dihexadecanoyl-sn-glycerol 3-phosphate  (cytosol)

79. isoheptadecanoyl-glycerol-3-phosphate O-acyltransferase (rxn10205), EC 2.3.1.15
   Glycerol-3-phosphate + fa11coa → CoA + 1-isoheptadecanoyl-sn-glycerol 3-phosphate  (cytosol)

80. isoheptadecanoyl-1-acylglycerol-3-phosphate O-acyltransferase (rxn10214), EC 2.3.1.51
   fa11coa + 1-isoheptadecanoyl-sn-glycerol 3-phosphate → CoA + 1,2-diisoheptadecanoyl-sn-glycerol 3-phosphate  (cytosol)

81. anteisoheptadecanoyl-glycerol-3-phosphate O-acyltransferase (rxn10206), EC 2.3.1.15
   Glycerol-3-phosphate + fa12coa → CoA + 1-anteisoheptadecanoyl-sn-glycerol 3-phosphate  (cytosol)

82. anteisoheptadecanoyl-1-acylglycerol-3-phosphate O-acyltransferase (rxn10215), EC 2.3.1.51
   fa12coa + 1-anteisoheptadecanoyl-sn-glycerol 3-phosphate → CoA + 1,2-dianteisoheptadecanoyl-sn-glycerol 3-phosphate  (cytosol)

83. isotetradecanoyl-glycerol-3-phosphate O-acyltransferase (rxn10207), EC 2.3.1.15
   Glycerol-3-phosphate + fa1coa → CoA + 1-isotetradecanoyl-sn-glycerol 3-phosphate  (cytosol)

84. isotetradecanoyl-1-acylglycerol-3-phosphate O-acyltransferase (rxn10216), EC 2.3.1.51
   fa1coa + 1-isotetradecanoyl-sn-glycerol 3-phosphate → CoA + 1,2-diisotetradecanoyl-sn-glycerol 3-phosphate  (cytosol)

85. isopentadecanoyl-glycerol-3-phosphate O-acyltransferase (rxn10208), EC 2.3.1.15
   Glycerol-3-phosphate + fa3coa → CoA + 1-isopentadecanoyl-sn-glycerol 3-phosphate  (cytosol)

86. isopentadecanoyl-1-acylglycerol-3-phosphate O-acyltransferase (rxn10217), EC 2.3.1.51
   fa3coa + 1-isopentadecanoyl-sn-glycerol 3-phosphate → CoA + 1,2-diisopentadecanoyl-sn-glycerol 3-phosphate  (cytosol)

87. anteisopentadecanoyl-glycerol-3-phosphate O-acyltransferase (rxn10209), EC 2.3.1.15
   Glycerol-3-phosphate + fa4coa → CoA + 1-anteisopentadecanoyl-sn-glycerol 3-phosphate  (cytosol)

88. anteisopentadecanoyl-1-acylglycerol-3-phosphate O-acyltransferase (rxn10218), EC 2.3.1.51
   fa4coa + 1-anteisopentadecanoyl-sn-glycerol 3-phosphate → CoA + 1,2-dianteisopentadecanoyl-sn-glycerol 3-phosphate  (cytosol)

89. isohexadecanoyl-glycerol-3-phosphate O-acyltransferase (rxn10210), EC 2.3.1.15
   Glycerol-3-phosphate + fa6coa → CoA + 1-isohexadecanoyl-sn-glycerol 3-phosphate  (cytosol)

90. isohexadecanoyl-1-acylglycerol-3-phosphate O-acyltransferase (rxn10219), EC 2.3.1.51
   fa6coa + 1-isohexadecanoyl-sn-glycerol 3-phosphate → CoA + 1,2-diisohexadecanoyl-sn-glycerol 3-phosphate  (cytosol)

91. stearoyl-1-acylglycerol-3-phosphate O-acyltransferase (rxn10213), EC 2.3.1.51
   strcoa + 1-octadecanoyl-sn-glycerol 3-phosphate → CoA + 1,2-dioctadecanoyl-sn-glycerol 3-phosphate  (cytosol)

92. myristoyl-1-acylglycerol-3-phosphate O-acyltransferase (rxn10212), EC 2.3.1.51
   Myristoyl-CoA + 1-tetradecanoyl-sn-glycerol 3-phosphate → CoA + 1,2-ditetradecanoyl-sn-glycerol 3-phosphate  (cytosol)

93. Lysophospholipase L1 (2-acylglycerophosphotidate, n-C14:1) (periplasm) (rxn08798), EC 3.1.1.5
   H2O + 1-tetradec-7-enoyl-sn-glycerol 3-phosphate → H+ + Glycerol-3-phosphate + tetradecenoate  (cytosol)

94. 1-tetradecanoyl-sn-glycerol 3-phosphate O-acyltransferase (n-C12:0) (rxn08083), EC 2.3.1.51
   Dodecanoyl-ACP + 1-dodecanoyl-sn-glycerol 3-phosphate → ACP + 1,2-didodecanoyl-sn-glycerol 3-phosphate  (cytosol)

95. Lysophospholipase L1 (2-acylglycerophosphotidate, n-C12:0) (periplasm) (rxn08796), EC 3.1.1.5
   H2O + 1-dodecanoyl-sn-glycerol 3-phosphate → H+ + Glycerol-3-phosphate + ddca  (cytosol)

96. Glycerone phosphate phosphohydrolase (alkaline optimum) (rxn00743), EC 3.1.3.1
   H2O + Glycerone-phosphate → Phosphate + H+ + Glycerone  (cytosol)

97. sn-Glycero-3-phospho-1-inositol glycerophosphohydrolase (rxn00889), EC 3.1.4.44, 3.1.4.46
   H2O + sn-glycero-3-Phospho-1-inositol → Glycerol-3-phosphate + L-Inositol  (cytosol)

98. S-(5-deoxy-D-ribos-5-yl)-L-homocysteine homocysteine-lyase (rxn00955), EC 4.4.1.21
   H2O + S-Ribosylhomocysteine → D-Ribose + Homocysteine  (cytosol)

99. 3-Phospho-D-glyceroyl phosphate phosphohydrolase (rxn01103), EC 3.6.1.7
   H2O + 1,3-Bisphospho-D-glycerate → Phosphate + 2 H+ + 3-Phosphoglycerate  (cytosol)

100. 10-Formyltetrahydrofolate:L-glutamate ligase (ADP-forming) (rxn01210), EC 6.3.2.12, 6.3.2.17
   ATP + L-Glutamate + 10-Formyltetrahydrofolate → ADP + Phosphate + H+ + 10-Formyl-THF-L-glutamate  (cytosol)

101. 10-Formyltetrahydrofolyl L-glutamate:L-glutamate gamma-ligase (rxn06882), EC 6.3.2.17
   ATP + L-Glutamate + 10-Formyl-THF-L-glutamate → ADP + Phosphate + H+ + 10-Formyl-THF-polyglutamate  (cytosol)

102. Lactose 6-phosphate galactohydrolase (rxn01228), EC 3.2.1.23
   H2O + Lactose-6-phosphate → Phosphate + H+ + LACT  (cytosol)

103. Lactose galactohydrolase (rxn00816), EC 3.2.1.108, 3.2.1.23
   H2O + LACT → D-Glucose + Galactose  (cytosol)

104. aldose-1-epimerase (rxn08582), EC 5.1.3.3
   beta D-Galactose ⇌ Galactose  (cytosol)

105. 3-Hydroxy-2-methylpropanoate:NAD+ oxidoreductase (rxn01480), EC 1.1.1.31, 1.1.1.35
   NADH + H+ + 3-Oxo-2-methylpropanoate → NAD + 3-Hydroxyisobutyrate  (cytosol)

106. Shikimate:NADP+ 5-oxidoreductase (rxn01741), EC 1.1.1.25
   NADPH + H+ + 5-Dehydroshikimate → NADP + Shikimate  (cytosol)

107. O-Succinyl-L-homoserine succinate-lyase (adding cysteine) (rxn01816), EC 2.5.1.48, 4.2.99.9
   Succinate + Cystathionine ⇌ L-Cysteine + O-Succinyl-L-homoserine  (cytosol)

108. thiazole phosphate synthesis (xylulose 5-phosphate), yeast-specific (rxn09631)
   Glycine + H+ + L-Cysteine + D-Xylulose5-phosphate + O-Acetyl-L-homoserine → 3 H2O + CO2 + NH3 + Pyruvate + Acetate + GABA + 4-Methyl-5--2-phosphoethyl-thiazole  (cytosol)

109. 2-Acyl-sn-glycero-3-phosphocholine acylhydrolase (rxn01982), EC 3.1.1.5
   H2O + 3-Lysolecithin → Carboxylic acid + H+ + Glycerophosphocholine  (cytosol)

110. (R)-10-Hydroxystearate 10-hydro-lyase (rxn02023), EC 4.2.1.53
   H2O + Oleate → (R)-10-Hydroxystearate  (cytosol)

111. 2-Propyn-1-al:NAD+ oxidoreductase (rxn02106), EC 1.2.1.3
   H2O + NAD + 2-Propyn-1-al → NADH + 2 H+ + Propynoate  (cytosol)

112. dTDPglucose 4-epimerase (rxn02138), EC 5.1.3.2
   dTDPglucose ⇌ dTDP-galactose  (cytosol)

113. 2-Acetolactate methylmutase (rxn02187), EC 5.4.99.3, 1.1.1.86
   2-Oxo-3-hydroxyisovalerate → ALCTT  (cytosol)

114. 3'-Ribonucleotide phosphohydrolase (rxn02195), EC 3.1.3.6
   H2O + 3'-Ribonucleotide → Phosphate + H+ + Ribonucleoside  (cytosol)

115. 1-Palmitoylglycerol-3-phosphate:NADP+ oxidoreductase (rxn02410), EC 1.1.1.101
   NADPH + H+ + Palmitoylglycerone phosphate → NADP + 1-Palmitoylglycerol 3-phosphate  (cytosol)

116. Nucleoside-2',3'-cyclic-phosphate 3'-nucleotidohydrolase (rxn02454), EC 3.1.4.16
   H2O + 2',3'-Cyclic nucleotide → Nucleoside 3'-phosphate  (cytosol)

117. Galactosylglycerol galactohydrolase (rxn02581), EC 3.2.1.23
   H2O + Galactosylglycerol → Glycerol + Galactose  (cytosol)

118. N-Acetylmuramoyl-Ala amidohydrolase (rxn02875), EC 3.5.1.28
   H2O + N-Acetylmuramoyl-Ala ⇌ L-Alanine + N-Acetyl-D-muramoate  (cytosol)

119. N-Acetylmuramoyl-Ala amidohydrolase (rxn14346), EC 3.5.1.28
   H2O + N-Acetylmuramoyl-Ala ⇌ L-Alanine + N-Acetylmuramate  (cytosol)

120. (S)-4-Amino-5-oxopentanoate:NADP+ 5-oxidoreductase (rxn02990), EC 1.2.1.41
   NADP + Phosphate + L-Glutamate1-semialdehyde ⇌ NADPH + L-Glutamyl 1-phosphate  (cytosol)

121. Glycodeoxycholate amidohydrolase (rxn03094), EC 3.5.1.24
   H2O + Glycodeoxycholate ⇌ Glycine + Deoxycholate  (cytosol)

122. aminopeptidase (pro-gly) (rxn08133), EC 3.4.11.2
   H2O + L-Prolinylglycine ⇌ Glycine + L-Proline  (cytosol)

123. proline oxidase (rxn13741), EC 1.5.1.2
   L-Proline + Ubiquinone-8 → H+ + 1-Pyrroline-5-carboxylate + Ubiquinol-8  (cytosol)

124. Taurodeoxycholate amidohydrolase (rxn03095), EC 3.5.1.24
   H2O + Taurodeoxycholate ⇌ Taurine + Deoxycholate  (cytosol)

125. 1-(1-Alkenyl)-sn-glycero-3-phosphocholine acylhydrolase (rxn03102), EC 3.1.1.5
   H2O + 1-Alkenylglycerophosphocholine → H+ + Glycerophosphocholine + Alkenate  (cytosol)

126. ATP:L-methione S-adenosyltransferase (rxn03264), EC 2.5.1.6
   H2O + ATP + Selenomethionine ⇌ Phosphate + PPi + Se-Adenosylselenomethionine  (cytosol)

127. dTDP-6-deoxy-L-mannose:NADP+ 4-oxidoreductase (rxn03269), EC 1.1.1.133
   NADPH + H+ + GDP-4-oxo-L-rhamnose → NADP + GDP-L-rhamnose  (cytosol)

128. rxn03282, EC 1.1.1.1
   NAD + 5beta-Cholestane-3alpha,7alpha,26-triol ⇌ NADH + H+ + 3alpha,7alpha-Dihydroxy-5beta-cholestan-26-al  (cytosol)

129. 3alpha,7alpha-Dihydroxy-5beta-cholestan-26-al:NAD+ oxidoreductase (rxn03106), EC 1.2.1.3
   H2O + NAD + 3alpha,7alpha-Dihydroxy-5beta-cholestan-26-al → NADH + 2 H+ + 3alpha,7alpha-Dihydroxy-5beta-cholestanate  (cytosol)

130. UDP-N-acetylglucosamine-N-acetylmuramyl-(pentapeptide)pyrophosphoryl-undecaprenol N-acetylglucosamine transferase (rxn03405), EC 2.4.1.227
   UDP-N-acetylglucosamine + N-acetylmuramoyl-L-alanyl-D-glutamyl-L-lysyl-D-alanyl-D-alanine-diphosphoundecaprenol ⇌ UDP + Undecaprenyl-diphospho-N-acetylmuramoyl-(N-acetylglucosamine)-L-alanyl-D-glutamyl-L-lysyl-D-alanyl-D-alanine  (cytosol)

131. Undecaprenyl-diphospho-N-acetylmuramoyl-(N-acetylglucosamine)- (rxn03406), EC 6.3.1.2
   ATP + NH3 + Undecaprenyl-diphospho-N-acetylmuramoyl-(N-acetylglucosamine)-L-alanyl-D-glutamyl-L-lysyl-D-alanyl-D-alanine → ADP + Phosphate + H+ + Undecaprenyl-diphospho-N-acetylmuramoyl-(N-acetylglucosamine)-L-alanyl-D-glutaminyl-L-lysyl-D-alanyl-D-alanine  (cytosol)

132. Undecaprenyl-diphospho-N-acetylmuramoyl-(N-acetylglucosamine)- (rxn03409), EC 6.3.1.2
   ATP + NH3 + Undecaprenyl-diphospho-N-acetylmuramoyl--N-acetylglucosamine-L-ala-D-glu-meso-2-6-diaminopimeloyl-D-ala-D-ala → ADP + Phosphate + H+ + Undecaprenyl-diphospho-N-acetylmuramoyl-(N-acetylglucosamine)-L-alanyl-D-glutaminyl-meso-2,6-diaminopimeloyl-D-alanyl-D-alanine  (cytosol)

133. Gal-beta1->3GalNAc-beta1->4Gal-beta1->4Glc-beta1->1'Cer (rxn03462), EC 3.2.1.23
   H2O + GA1 → Galactose + GA2  (cytosol)

134. Acylneuraminyl hydrolase (rxn03465), EC 3.2.1.18
   H2O + GQ1 → Neu5Ac + GT1b  (cytosol)

135. rxn03467, EC 3.2.1.18
   H2O + GT1b → Neu5Ac + GD1b  (cytosol)

136. rxn03548, EC 1.1.1.1
   trans-3-Chloro-2-propene-1-ol → 2 H+ + 3-Chloroallyl aldehyde  (cytosol)

137. ADPglucose:sn-glycerol-3-phosphate 2-beta-D-glucosyltransferase (rxn03553), EC 1.2.1.3
   H2O + 3-Chloroallyl aldehyde → 3 H+ + cis-3-Chloroacrylic acid  (cytosol)

138. rxn03549, EC 1.1.1.1
   cis-3-Chloro-2-propene-1-ol → 2 H+ + 3-Chloroallyl aldehyde  (cytosol)

139. 2-Hydroxy-5-methyl-cis,cis-muconic semialdehyde formylhydrolase (rxn03608), EC 3.7.1.9
   H2O + 2-Hydroxy-5-methyl-cis,cis-muconic semialdehyde → Formate + H+ + 2-Oxohex-trans-4-enoate  (cytosol)

140. (R)-2-Hydroxyacid:NADP+ oxidoreductase (rxn03964), EC 1.1.1.272
   NADP + (S)-3-Sulfolactate ⇌ NADPH + H+ + 3-Sulfopyruvate  (cytosol)

141. nitric oxide, NAD(P)H2:oxygen oxidoreductase (rxn03990), EC 1.14.12.17
   NADH + 2 O2 + 2 NO → NAD + H+ + 2 Nitrate  (cytosol)

142. nitric oxide, NADPH2:oxygen oxidoreductase (rxn03991), EC 1.14.12.17
   NADPH + 2 O2 + 2 NO → NADP + H+ + 2 Nitrate  (cytosol)

143. L-iditol:NAD+ 2-oxidoreductase (rxn04943), EC 1.1.1.14
   NADH + H+ + L-Sorbose → NAD + L-Iditol  (cytosol)

144. di-trans,poly-cis-decaprenyl-diphosphate:isopentenyl-diphosphate (rxn05030), EC 2.5.1.31
   Isopentenyldiphosphate + all trans Decaprenyl diphosphate → PPi + Bactoprenyl diphosphate  (cytosol)

145. murein polymerizing transglycosylase 2 (three linked units) (rxn08958)
   Undecaprenyl-diphospho-N-acetylmuramoyl--N-acetylglucosamine-L-ala-D-glu-meso-2-6-diaminopimeloyl-D-ala-D-ala + two linked disacharide pentapeptide murein units (uncrosslinked, middle of chain) ⇌ Bactoprenyl diphosphate + three linked disacharide pentapeptide murein units (uncrosslinked, middle of chain)  (cytosol)

146. murein crosslinking transpeptidase 1A:(A2pm->D-ala) (periplasm) (rxn08889)
   three linked disacharide pentapeptide murein units (uncrosslinked, middle of chain) ⇌ 2 D-Alanine + three disacharide linked murein units (pentapeptide crosslinked tetrapeptide (A2pm->D-ala) tetrapeptide corsslinked tetrapeptide (A2pm->D-ala)) (middle of chain)  (cytosol)

147. murein D,D-carboxypeptidase (murein5px4p) (periplasm) (rxn08890), EC 3.4.16.4
   H2O + two disacharide linked murein units, pentapeptide crosslinked tetrapeptide (A2pm->D-ala) (middle of chain) ⇌ D-Alanine + two disacharide linked murein units, tetrapeptide corsslinked tetrapeptide (A2pm->D-ala) (middle of chain)  (cytosol)

148. murein D,D-carboxypeptidase (murein5px4px4p) (periplasm) (rxn08891), EC 3.4.16.4
   H2O + three disacharide linked murein units (pentapeptide crosslinked tetrapeptide (A2pm->D-ala) tetrapeptide corsslinked tetrapeptide (A2pm->D-ala)) (middle of chain) ⇌ D-Alanine + three disacharide linked murein units (tetrapeptide crosslinked tetrapeptide (A2pm->D-ala) & tetrapeptide corsslinked tetrapeptide (A2pm->D-ala)) (middle of chain)  (cytosol)

149. murein D,D-carboxypeptidase (murein5p5p) (periplasm) (rxn08892), EC 3.4.16.4
   H2O + two linked disacharide pentapeptide murein units (uncrosslinked, middle of chain) ⇌ D-Alanine + two linked disacharide pentapeptide and tetrapeptide murein units (uncrosslinked, middle of chain)  (cytosol)

150. murein D,D-carboxypeptidase (murein5p4p) (periplasm) (rxn08893), EC 3.4.16.4
   H2O + two linked disacharide pentapeptide and tetrapeptide murein units (uncrosslinked, middle of chain) ⇌ D-Alanine + two linked disacharide tetrapeptide murein units (uncrosslinked, middle of chain)  (cytosol)

151. murein D,D-carboxypeptidase (murein5p3p) (periplasm) (rxn08894), EC 3.4.16.4
   H2O + two linked disacharide pentapeptide and tripeptide murein units (uncrosslinked, middle of chain) ⇌ D-Alanine + two linked disacharide tetrapeptide and tripeptide murein units (uncrosslinked, middle of chain)  (cytosol)